Chloroalkane and chloroalkene degradation - Paraclostridium bifermentans
KEGG pathway pbif00625
Organism: Paraclostridium bifermentans (Prokaryotes > Bacteria > Clostridia > Paraclostridium)
The steps and any description are KEGG's general ones. This genome's genes are matched to them by orthology.
Only part of this genome's gene assignments is listed here.
Class: Metabolism > Xenobiotics biodegradation and metabolism

## Reactions
* Chloroacetaldehyde => Chloroacetic acid. Chloroacetaldehyde + NAD+ + H2O <=> Chloroacetic acid + NADH + H+ (R05286, EC 1.2.1.3). Catalysed by aldehyde dehydrogenase (NAD+): KXZ80_04545.
* Chloroacetic acid => Glycolate. Chloroacetic acid + H2O <=> Glycolate + Hydrochloric acid (R05287, EC 3.8.1.2). Catalysed by 2-haloacid dehalogenase: KXZ80_03460.
* trans-3-Chloro-2-propene-1-ol => trans-3-Chloroallyl aldehyde. trans-3-Chloro-2-propene-1-ol + NAD+ <=> trans-3-Chloroallyl aldehyde + NADH + H+ (R05233, EC 1.1.1.1). Catalysed by acetaldehyde dehydrogenase / alcohol dehydrogenase: adhE (KXZ80_02450), adhE (KXZ80_14270); alcohol dehydrogenase: yiaY (KXZ80_08890).
* trans-3-Chloroallyl aldehyde => trans-3-Chloroacrylic acid. trans-3-Chloroallyl aldehyde + H2O <=> trans-3-Chloroacrylic acid + 2 H+ (R05237, EC 1.2.1.3). Catalysed by aldehyde dehydrogenase (NAD+): KXZ80_04545.
* cis-3-Chloro-2-propene-1-ol => cis-3-Chloroallyl aldehyde. cis-3-Chloro-2-propene-1-ol + NAD+ <=> cis-3-Chloroallyl aldehyde + NADH + H+ (R05234, EC 1.1.1.1). Catalysed by acetaldehyde dehydrogenase / alcohol dehydrogenase: adhE; alcohol dehydrogenase: yiaY.
* cis-3-Chloroallyl aldehyde => cis-3-Chloroacrylic acid. cis-3-Chloroallyl aldehyde + H2O <=> cis-3-Chloroacrylic acid + 2 H+ (R05238, EC 1.2.1.3). Catalysed by aldehyde dehydrogenase (NAD+): KXZ80_04545.
* Acetylene => Ethylene. Acetylene + Reduced ferredoxin + 2 H+ + ATP + H2O <=> Ethylene + Oxidized ferredoxin + ADP + Orthophosphate (R05496, EC 1.18.6.1). Catalysed by nitrogenase iron protein NifH: KXZ80_04620.
